Organism: Malus domestica
Source: MapMan bin assignment (PLAZA 5.0)

Genes assigned to this bin (6):
MD01G1154600, MD03G1065600, MD07G1223600, MD07G1223700, MD11G1070500, MD13G1099500

MapMan bin: Protein modification > phosphorylation > protein serine/threonine phosphatase superfamily > PPM/PP2C Mn/Mg-dependent phosphatase families > clade B phosphatase
Identifier: 18.4.25.2.2
Parent bin: Protein modification > phosphorylation > protein serine/threonine phosphatase superfamily > PPM/PP2C Mn/Mg-dependent phosphatase families
